Organism: Triticum dicoccoides
Source: MapMan bin assignment (PLAZA 5.0)

Genes assigned to this bin (15):
- LOC119312300 (vesicle-associated membrane protein 721)
- LOC119328815 (vesicle-associated membrane protein 727-like)
- LOC119330893 (vesicle-associated membrane protein 714-like)
- LOC119336843 (vesicle-associated membrane protein 727-like)
- LOC119339939 (vesicle-associated membrane protein 714-like)
- TRIDC3BG025650
- TRIDC4AG003130
- TRIDC4BG048570
- TRIDC5AG000160
- TRIDC5AG064550
- TRIDC5BG000510
- TRIDC6AG055440
- TRIDC6BG065040
- TRIDC7AG016380
- TRIDC7BG005550

MapMan bin: Vesicle trafficking > post-Golgi trafficking > target membrane fusion > membrane fusion complexes > R-type SNARE longin components > VAMP7-group component
Identifier: 22.3.5.1.5.1
Parent bin: Vesicle trafficking > post-Golgi trafficking > target membrane fusion > membrane fusion complexes > R-type SNARE longin components
